One subsystem of Path2Models BMID000000140783, a genome-scale metabolic model of Cupriavidus taiwanensis LMG 19424: 32 reactions and 44 genes.
The model assigns no subsystems; reactions are grouped by the KEGG pathway of their KEGG reaction, so a group may be only a fragment of its pathway. Arrows are two-way because the pipeline did not curate directions.

- H2O + D-glyceraldehyde 3-phosphate + L-tryptophan zwitterion ⇌ L-serine + (1S,2R)-1-C-(indol-3-yl)glycerol 3-phosphate(2-) in the intracellular. L-serine hydro-lyase [adding 1-C-(indol-3-yl)glycerol 3-phosphate; L-tryptophan and glyceraldehyde-3-phosphate-forming] (EC 4.2.1.20), encoded by trpA or trpB or MetaCyc_GJNE_2103_MONOMER or MetaCyc_GJNE_2105_MONOMER.
- indole + D-glyceraldehyde 3-phosphate ⇌ (1S,2R)-1-C-(indol-3-yl)glycerol 3-phosphate(2-) in the intracellular. (1S,2R)-1-C-(indol-3-yl)glycerol 3-phosphate D-glyceraldehyde-3-phosphate-lyase (EC 4.1.2.8, 4.2.1.20), encoded by trpA or MetaCyc_GJNE_2103_MONOMER or MetaCyc_GJNE_2105_MONOMER.
- H(+) + 1-(2-carboxylatophenylamino)-1-deoxy-D-ribulose 5-phosphate(3-) ⇌ CO(2) + H2O + (1S,2R)-1-C-(indol-3-yl)glycerol 3-phosphate(2-) in the intracellular. 1-(2-Carboxyphenylamino)-1-deoxy-D-ribulose-5-phosphate carboxy-lyase(cyclizing) (EC 4.1.1.48), encoded by trpC or MetaCyc_GJNE_2772_MONOMER.
- H(+) + prephenate ⇌ CO(2) + H2O + keto-phenylpyruvate in the intracellular. prephenate hydro-lyase (decarboxylating; phenylpyruvate-forming) (EC 1.3.1.12, 4.2.1.51, 4.2.1.91), encoded by pheA or MetaCyc_GJNE_761_MONOMER.
- H(+) + L-arogenate(1-) ⇌ CO(2) + H2O + L-phenylalanine in the intracellular. L-arogenate hydro-lyase (decarboxylating; L-phenylalanine-forming) (EC 4.2.1.51, 4.2.1.91), encoded by pheA.
- prephenate + NAD(+) ⇌ NADH(2-) + CO(2) + 3-(4-hydroxyphenyl)pyruvate in the intracellular. Prephenate:NAD+ oxidoreductase(decarboxylating) (EC 1.3.1.12, 1.3.1.43, 1.3.1.52), encoded by RALTA_RS03740 or MetaCyc_GJNE_763_MONOMER.
- 2-oxoglutarate + L-tyrosine zwitterion ⇌ 3-(4-hydroxyphenyl)pyruvate + L-glutamate in the intracellular. L-tyrosine:2-oxoglutarate aminotransferase (EC 2.6.1.1, 2.6.1.5, 2.6.1.57, 2.6.1.9), encoded by hisC or hisC or RALTA_RS05400 or RALTA_RS20070.
- CO(2) + 3-(4-hydroxyphenyl)pyruvate + NADPH ⇌ NADP(+) + prephenate in the intracellular. Prephenate:NADP+ oxidoreductase(decarboxylating) (EC 1.3.1.13, 1.3.1.43), encoded by RALTA_RS03740.
- H(+) + NADPH + 3-Dehydroshikimate ⇌ NADP(+) + shikimate in the intracellular. Shikimate:NADP+ 3-oxidoreductase (EC 1.1.1.25, 1.1.1.282), encoded by aroE or MetaCyc_GJNE_2630_MONOMER.
- H(+) + 3-phosphoshikimate + ADP ⇌ ATP + shikimate in the intracellular. ATP:shikimate 3-phosphotransferase (EC 2.7.1.71), encoded by RALTA_RS14105 or MetaCyc_GJNE_2889_MONOMER.
- 3-Dehydroshikimate + pyrroloquinoline quinol(3-) ⇌ pyrroloquinoline quinone + shikimate in the intracellular. Shikimate:pyrroloquinoline-quinone 3-oxidoreductase (EC 1.1.5.8, 1.1.99.25), encoded by aroE.
- H(+) + NADH(2-) + 3-Dehydroshikimate ⇌ shikimate + NAD(+) in the intracellular. shikimate:NAD+ 3-oxidoreductase (EC 1.1.1.-, 1.1.1.25, 1.1.1.282), encoded by aroE.
- H2O + NAD(+) + L-phenylalanine ⇌ H(+) + NADH(2-) + NH4(+) + keto-phenylpyruvate in the intracellular. L-phenylalanine:NAD+ oxidoreductase (deaminating) (EC 1.4.1.20, 1.4.1.9), encoded by hisC or RALTA_RS05400 or hisC or RALTA_RS20070.
- H(+) + anthranilate + H2O + pyruvate ⇌ NH4(+) + chorismate(2-) in the intracellular. chorismate pyruvate-lyase (amino-accepting; anthranilate-forming) (EC 4.1.3.27), encoded by trpE or RALTA_RS13510.
- chorismate(2-) + phosphate ⇌ 5-O-(1-carboxylatovinyl)-3-phosphonatoshikimate in the intracellular. 5-O-(1-Carboxyvinyl)-3-phosphoshikimate phosphate-lyase (chorismate-forming) (EC 4.2.3.5), encoded by aroC or MetaCyc_GJNE_1215_MONOMER.
- 3-phosphoshikimate + phosphoenolpyruvate ⇌ 5-O-(1-carboxylatovinyl)-3-phosphonatoshikimate + phosphate in the intracellular. Phosphoenolpyruvate:3-phosphoshikimate 5-O-(1-carboxyvinyl)-transferase (EC 2.5.1.19), encoded by aroA or MetaCyc_GJNE_764_MONOMER.
- H(+) + anthranilate + pyruvate + L-glutamate ⇌ chorismate(2-) + L-glutamine zwitterion in the intracellular. Chorismate pyruvate-lyase (amino-accepting) (EC 4.1.3.27), encoded by trpE or RALTA_RS13510 or MetaCyc_GJNE_2634_MONOMER or MetaCyc_GJNE_2556_MONOMER or MetaCyc_GJNE_2769_MONOMER or MetaCyc_GJNE_2770_MONOMER.
- chorismate(2-) ⇌ prephenate in the intracellular. Chorismate pyruvatemutase (EC 5.4.99.5), encoded by pheA or MetaCyc_GJNE_761_MONOMER.
- oxaloacetate + L-arogenate(1-) ⇌ L-aspartate(1-) + prephenate in the intracellular. L-arogenate:2-oxoglutarate aminotransferase (EC 2.6.1.57, 2.6.1.78), encoded by RALTA_RS05400 or RALTA_RS20070.
- 2-oxoglutarate + L-arogenate(1-) ⇌ prephenate + L-glutamate in the intracellular. L-arogenate:2-oxoglutarate aminotransferase (EC 2.6.1.79), encoded by RALTA_RS05400 or RALTA_RS20070.
- 2-oxoglutarate + L-phenylalanine ⇌ keto-phenylpyruvate + L-glutamate in the intracellular. L-Phenylalanine:2-oxoglutarate aminotransferase (EC 2.6.1.1, 2.6.1.24, 2.6.1.42, 2.6.1.5, 2.6.1.57, 2.6.1.58, 2.6.1.60, 2.6.1.7, 2.6.1.9), encoded by RALTA_RS05400 or RALTA_RS20070 or hisC or hisC or MetaCyc_GJNE_4114_MONOMER or MetaCyc_GJNE_1118_MONOMER or MetaCyc_GJNE_1495_MONOMER or MetaCyc_GJNE_2335_MONOMER or MetaCyc_GJNE_2481_MONOMER.
- H2O + dioxygen + L-phenylalanine ⇌ NH4(+) + keto-phenylpyruvate + hydrogen peroxide in the intracellular. L-Phenylalanine:oxygen oxidoreductase (deaminating) (EC 1.4.3.2), encoded by hisC or RALTA_RS05400 or hisC or RALTA_RS20070.
- H(+) + H2O + dioxygen + L-tyrosine zwitterion ⇌ H(+) + NH4(+) + 3-(4-hydroxyphenyl)pyruvate + hydrogen peroxide in the intracellular. L-Tyrosine:oxygen oxidoreductase (deaminating) (EC 1.4.3.2), encoded by hisC or RALTA_RS05400 or hisC or RALTA_RS20070.
- pyruvate + L-tyrosine zwitterion ⇌ 3-(4-hydroxyphenyl)pyruvate + L-alanine zwitterion in the intracellular. L-tyrosine:pyruvate aminotransferase (EC 2.6.1.58), encoded by hisC or RALTA_RS05400 or hisC or RALTA_RS20070.
- pyruvate + L-phenylalanine ⇌ keto-phenylpyruvate + L-alanine zwitterion in the intracellular. L-phenylalanine:pyruvate aminotransferase (EC 2.6.1.58), encoded by hisC or RALTA_RS05400 or hisC or RALTA_RS20070.
- 5,6,7,8-tetrahydrobiopterin + dioxygen + L-phenylalanine ⇌ H2O + D-erythro-7,8-dihydrobiopterin + L-tyrosine zwitterion in the intracellular. L-Phenylalanine,tetrahydrobiopterin:oxygen oxidoreductase (4-hydroxylating) (EC 1.14.16.1), encoded by phhA.
- H2O + L-tryptophan zwitterion ⇌ indole + L-serine in the intracellular. L-serine hydro-lyase (adding indole; L-tryptophan-forming) (EC 4.2.1.122, 4.2.1.20), encoded by trpB or trpA or MetaCyc_GJNE_2103_MONOMER or MetaCyc_GJNE_2105_MONOMER.
- H2O + D-erythrose 4-phosphate(2-) + phosphoenolpyruvate ⇌ 7-phospho-2-dehydro-3-deoxy-D-arabino-heptonate + phosphate in the intracellular. Phosphoenolpyruvate:D-erythrose-4-phosphate C-(1-carboxyvinyl)transferase (phosphate hydrolysing, 2-carboxy-2-oxoethyl-forming) (EC 2.5.1.54, 4.1.2.15), encoded by aroG or MetaCyc_GJNE_1089_MONOMER.
- (-)-3-dehydroquinate + phosphate ⇌ 7-phospho-2-dehydro-3-deoxy-D-arabino-heptonate in the intracellular. 2-Dehydro-3-deoxy-D-arabino-heptonate 7-phosphate phosphate-lyase (cyclyzing) (EC 4.2.3.4, 4.6.1.3), encoded by aroB or MetaCyc_GJNE_2888_MONOMER.
- anthranilate + 5-phosphoribosyl diphosphate ⇌ diphosphate(3-) + N-(5-phosphonato-beta-D-ribosyl)anthranilate in the intracellular. N-(5-Phospho-D-ribosyl)anthranilate:pyrophosphate phosphoribosyl-transferase (EC 2.4.2.18), encoded by trpD or MetaCyc_GJNE_300_MONOMER or MetaCyc_GJNE_2771_MONOMER.
- N-(5-phosphonato-beta-D-ribosyl)anthranilate ⇌ 1-(2-carboxylatophenylamino)-1-deoxy-D-ribulose 5-phosphate(3-) in the intracellular. N-(5-Phospho-beta-D-ribosyl)anthranilate ketol-isomerase (EC 5.3.1.24), encoded by RALTA_RS10260 or MetaCyc_GJNE_2106_MONOMER.
- H2O + 3-Dehydroshikimate ⇌ (-)-3-dehydroquinate in the intracellular. 3-Dehydroquinate hydro-lyase (EC 4.2.1.10), encoded by aroQ or MetaCyc_GJNE_2639_MONOMER.

Genes: trpA, trpB, MetaCyc_GJNE_2103_MONOMER, MetaCyc_GJNE_2105_MONOMER, hisC, RALTA_RS05400, RALTA_RS20070, MetaCyc_GJNE_4114_MONOMER, MetaCyc_GJNE_1118_MONOMER, MetaCyc_GJNE_1495_MONOMER, MetaCyc_GJNE_2335_MONOMER, MetaCyc_GJNE_2481_MONOMER, phhA, aroG, MetaCyc_GJNE_1089_MONOMER, aroC, MetaCyc_GJNE_1215_MONOMER, trpC, MetaCyc_GJNE_2772_MONOMER, RALTA_RS10260, MetaCyc_GJNE_2106_MONOMER, trpD, MetaCyc_GJNE_300_MONOMER, MetaCyc_GJNE_2771_MONOMER, trpE, RALTA_RS13510, MetaCyc_GJNE_2634_MONOMER, MetaCyc_GJNE_2556_MONOMER, MetaCyc_GJNE_2769_MONOMER, MetaCyc_GJNE_2770_MONOMER, pheA, MetaCyc_GJNE_761_MONOMER, RALTA_RS03740, MetaCyc_GJNE_763_MONOMER, aroA, MetaCyc_GJNE_764_MONOMER, RALTA_RS14105, MetaCyc_GJNE_2889_MONOMER, aroE, MetaCyc_GJNE_2630_MONOMER, aroQ, MetaCyc_GJNE_2639_MONOMER, aroB, MetaCyc_GJNE_2888_MONOMER

Subsystem: Phenylalanine, tyrosine and tryptophan biosynthesis